# Benzoate degradation - Candidatus Filomicrobium marinum Y
KEGG pathway fiy00362
Organism: Candidatus Filomicrobium marinum Y (Prokaryotes > Bacteria > Alphaproteobacteria > Filomicrobium)
Derived from the reference map by orthology, which does not show that the pathway is active here.
Class: Metabolism > Xenobiotics biodegradation and metabolism

Reactions:
- Cyclohexane-1-carboxylate => trans-4-Hydroxycyclohexanecarboxylate. Cyclohexane-1-carboxylate + 2 Reduced ferredoxin + Oxygen + 2 H+ <=> trans-4-Hydroxycyclohexanecarboxylate + 2 Oxidized ferredoxin + H2O (R13327, EC 1.14.15.40). Catalysed by 3-phenylpropionate/trans-cinnamate dioxygenase ferredoxin reductase component: fdr (BN1229_v1_2293); ferredoxin, 2Fe-2S: fdxB (BN1229_v1_2981).
- Catechol => 2-Hydroxymuconate semialdehyde. Catechol + Oxygen <=> 2-Hydroxymuconate semialdehyde (R00816, EC 1.13.11.2). Catalysed by catechol 2,3-dioxygenase: BN1229_v1_4045.
- 3-Hydroxypimeloyl-CoA => 3-Oxopimeloyl-CoA. 3-Hydroxypimeloyl-CoA + NAD+ <=> 3-Oxopimeloyl-CoA + NADH + H+ (R05305, EC 1.1.1.35). Catalysed by 3-hydroxyacyl-CoA dehydrogenase / enoyl-CoA hydratase / 3-hydroxybutyryl-CoA epimerase: BN1229_v1_3032.
- Glutaryl-CoA => Crotonoyl-CoA. Glutaryl-CoA + Electron-transferring flavoprotein <=> Crotonoyl-CoA + Reduced electron-transferring flavoprotein + CO2 (R02488, EC 1.3.8.6). Catalysed by glutaryl-CoA dehydrogenase: BN1229_v1_0808, gcdH (BN1229_v1_2703).
- Crotonoyl-CoA => (S)-3-Hydroxybutanoyl-CoA. (S)-3-Hydroxybutanoyl-CoA <=> Crotonoyl-CoA + H2O (R03026, EC 4.2.1.17). Catalysed by enoyl-CoA hydratase: paaF (BN1229_v1_0812), fadB (BN1229_v1_1287); 3-hydroxyacyl-CoA dehydrogenase / enoyl-CoA hydratase / 3-hydroxybutyryl-CoA epimerase: BN1229_v1_3032.
- (S)-3-Hydroxybutanoyl-CoA => Acetoacetyl-CoA. (S)-3-Hydroxybutanoyl-CoA + NADP+ <=> Acetoacetyl-CoA + NADPH + H+ (R01976, EC 1.1.1.157). Catalysed by 3-hydroxybutyryl-CoA dehydrogenase: BN1229_v1_0810, hbdA (BN1229_v1_1149).
- Acetoacetyl-CoA => Acetyl-CoA. 2 Acetyl-CoA <=> CoA + Acetoacetyl-CoA (R00238, EC 2.3.1.9). Catalysed by acetyl-CoA C-acetyltransferase: phbA (BN1229_v1_1522), yqeF (BN1229_v1_1536), fadI (BN1229_v1_3033).
- 3-Sulfocatechol => 2-Hydroxymuconate. 3-Sulfocatechol + Oxygen + H2O <=> 2-Hydroxymuconate + Sulfite (R07795, EC 1.13.11.2). Catalysed by catechol 2,3-dioxygenase: BN1229_v1_4045.

Compounds on the reference map, across all species:
Pyruvate; Acetyl-CoA; Oxaloacetate; Acetaldehyde; Catechol; Succinyl-CoA; Phenol; 4-Hydroxybenzoate; Benzoate; 2,3-Dihydroxybenzoate; 3,4-Dihydroxybenzoate; Acetoacetyl-CoA; Benzoyl-CoA; Glutaryl-CoA; Hydroquinone; 3-Hydroxybenzoate; 2-Hydroxy-2,4-pentadienoate; 2,5-Dihydroxybenzoate; 2-Hydroxymuconate semialdehyde; 3-Oxoadipate; Crotonoyl-CoA; Pimeloyl-CoA; (S)-3-Hydroxybutanoyl-CoA; 3-Carboxy-cis,cis-muconate; 2-Carboxy-2,5-dihydro-5-oxofuran-2-acetate; Benzene; Resorcinol; 2-Maleylacetate; 3-Oxoadipyl-CoA; Glutaconyl-1-CoA; cis,cis-Muconate; 2-Hydroxymuconate; 4-Methoxybenzoate; Benzene-1,2,4-triol; 4-Hydroxybenzoyl-CoA; gamma-Oxalocrotonate; 2-Oxo-2,3-dihydrofuran-5-acetate; 4-Hydroxy-2-oxopentanoate; 2-Pyrone-4,6-dicarboxylate; 3-Hydroxy-cis,cis-muconate; 4-Oxocyclohexanecarboxylate; cis-1,2-Dihydrobenzene-1,2-diol; 4-Carboxy-4-hydroxy-2-oxoadipate; (1E,3E)-4-Hydroxybuta-1,3-diene-1,2,4-tricarboxylate; trans-4-Hydroxycyclohexanecarboxylate; (1E)-4-Oxobut-1-ene-1,2,4-tricarboxylate; 3-Carboxy-2-hydroxymuconate semialdehyde; 4-Carboxy-2-hydroxymuconate semialdehyde; 3-Carboxy-2,5-dihydro-5-oxofuran-2-acetate; 2-Hydroxy-2-hydropyrone-4,6-dicarboxylate; Parapyruvate; 4-Methylene-2-oxoglutarate; (1R,6S)-1,6-Dihydroxycyclohexa-2,4-diene-1-carboxylate; Cyclohexa-1,5-diene-1-carbonyl-CoA; 2-Aminobenzenesulfonate; 3-Sulfocatechol; 3-Hydroxypimeloyl-CoA; 3-Oxopimeloyl-CoA; 6-Carboxyhex-2-enoyl-CoA; 6-Hydroxycyclohex-1-ene-1-carbonyl-CoA; Cyclohexa-2,5-diene-1-carbonyl-CoA; Cyclohexa-1,4-diene-1-carbonyl-CoA; Cyclohex-1-ene-1-carbonyl-CoA; 2-Hydroxycyclohexane-1-carbonyl-CoA; 2-Oxocyclohexane-1-carbonyl-CoA; 6-Oxocyclohex-1-ene-1-carbonyl-CoA; Cyclohexane-1-carboxylate; Cyclohexane-1-carbonyl-CoA; 5-Carboxy-2-pentenoyl-CoA; (S)-5-Oxo-2,5-dihydrofuran-2-acetate; 3,4-Didehydroadipyl-CoA; 3,4-Didehydroadipyl-CoA semialdehyde; 2,3-Epoxy-2,3-dihydrobenzoyl-CoA; 2,6-Dihydroxybenzoate; cis-4-Hydroxycyclohexane-1-carboxylate; 4-Oxocyclohex-2-ene-1-carboxylate; 4-Oxocyclohex-2,5-dienecarboxylate

Related pathways:
- Glycolysis / Gluconeogenesis; Citrate cycle (TCA cycle); Tyrosine metabolism; Phenylalanine metabolism; Chlorocyclohexane and chlorobenzene degradation; Aminobenzoate degradation; Folate biosynthesis
